MapMan bin: Protein homeostasis > proteolysis > serine-type peptidase activities > chloroplast Clp-type protease complex
Species: Spirodela polyrhiza
Database: MapMan bin assignment (MapMan store resource 545)
Identifier: 19.4.2.9
Parent bin: Protein homeostasis > proteolysis > serine-type peptidase activities
Child terms with annotated genes: Protein homeostasis > proteolysis > serine-type peptidase activities > chloroplast Clp-type protease complex > proteolytic core component ClpP1/3-6 (5); Protein homeostasis > proteolysis > serine-type peptidase activities > chloroplast Clp-type protease complex > non-proteolytic core component ClpR (2); Protein homeostasis > proteolysis > serine-type peptidase activities > chloroplast Clp-type protease complex > plant-specific stabilizing component ClpT (1); Protein homeostasis > proteolysis > serine-type peptidase activities > chloroplast Clp-type protease complex > chaperone component ClpC (3); Protein homeostasis > proteolysis > serine-type peptidase activities > chloroplast Clp-type protease complex > chaperone component ClpD (1); Protein homeostasis > proteolysis > serine-type peptidase activities > chloroplast Clp-type protease complex > adaptor component ClpS (1); Protein homeostasis > proteolysis > serine-type peptidase activities > chloroplast Clp-type protease complex > adaptor component ClpF (1)

Protein homeostasis > proteolysis > serine-type peptidase activities > chloroplast Clp-type protease complex > proteolytic core component ClpP1/3-6 (5):
- spipo2g0102400
- spipo4g0032200
- yp_004769653.1
- spipo19g0029100
- spipo11g0006700

Protein homeostasis > proteolysis > serine-type peptidase activities > chloroplast Clp-type protease complex > non-proteolytic core component ClpR (2):
spipo22g0012800, spipo3g0105000

Protein homeostasis > proteolysis > serine-type peptidase activities > chloroplast Clp-type protease complex > plant-specific stabilizing component ClpT (1):
spipo11g0029500

Protein homeostasis > proteolysis > serine-type peptidase activities > chloroplast Clp-type protease complex > chaperone component ClpC (3):
- spipo4g0062000
- spipo7g0049900
- spipo9g0056800

Protein homeostasis > proteolysis > serine-type peptidase activities > chloroplast Clp-type protease complex > chaperone component ClpD (1):
spipo7g0068800

Protein homeostasis > proteolysis > serine-type peptidase activities > chloroplast Clp-type protease complex > adaptor component ClpS (1):
spipo4g0006700

Protein homeostasis > proteolysis > serine-type peptidase activities > chloroplast Clp-type protease complex > adaptor component ClpF (1):
spipo2g0092000
